Pathway: Fatty acid biosynthesis - Xiphophorus hellerii (green swordtail)
KEGG pathway xhe00061
Organism: Xiphophorus hellerii (green swordtail) (Eukaryotes > Animals > Fishes > other Teleostei)
Projected from a reference pathway through KEGG orthologs, so not all of it need apply to this organism.
Class: Metabolism > Lipid metabolism

## Fatty acid biosynthesis, elongation (module M00083, complete in this genome)
Step 1: Acetyl-[acyl-carrier protein] + Malonyl-[acyl-carrier protein] => Acetoacetyl-[acp]. Acetyl-[acyl-carrier protein] + Malonyl-[acyl-carrier protein] <=> Acetoacetyl-[acp] + CO2 + Acyl-carrier protein (R04355, EC 2.3.1.179, 2.3.1.85). Catalysed by fatty acid synthase, animal type: fasn (116727337); 3-oxoacyl-[acyl-carrier-protein] synthase II: oxsm (116730524).
Step 2: Acetoacetyl-[acp] <=> (3R)-3-Hydroxybutanoyl-[acyl-carrier protein]. (3R)-3-Hydroxybutanoyl-[acyl-carrier protein] + NADP+ <=> Acetoacetyl-[acp] + NADPH + H+ (R04533, EC 2.3.1.85, 1.1.1.-). Catalysed by fatty acid synthase, animal type: fasn; carbonyl reductase 4 / 3-oxoacyl-[acyl-carrier protein] reductase beta subunit: cbr4 (116725538).
Step 3: (3R)-3-Hydroxybutanoyl-[acyl-carrier protein] <=> But-2-enoyl-[acyl-carrier protein]. (3R)-3-Hydroxybutanoyl-[acyl-carrier protein] <=> But-2-enoyl-[acyl-carrier protein] + H2O (R04428, EC 2.3.1.85, 4.2.1.-). Catalysed by fatty acid synthase, animal type: fasn; 3-hydroxyacyl-thioester dehydratase, animal type: htd2 (116710353).
Step 4: But-2-enoyl-[acyl-carrier protein] <=> Butyryl-[acp]. Butyryl-[acp] + NADP+ <=> But-2-enoyl-[acyl-carrier protein] + NADPH + H+ (R04430, EC 2.3.1.85, 1.3.1.-). Catalysed by fatty acid synthase, animal type: fasn; mitochondrial enoyl-[acyl-carrier protein] reductase / trans-2-enoyl-CoA reductase: mecr (116717333).
Step 5: Butyryl-[acp] + Malonyl-[acyl-carrier protein] => 3-Oxohexanoyl-[acp]. Butyryl-[acp] + Malonyl-[acyl-carrier protein] <=> 3-Oxohexanoyl-[acp] + CO2 + Acyl-carrier protein (R04952, EC 2.3.1.179, 2.3.1.85). Catalysed by fatty acid synthase, animal type: fasn; 3-oxoacyl-[acyl-carrier-protein] synthase II: oxsm.
Step 6: 3-Oxohexanoyl-[acp] <=> (3R)-3-Hydroxyhexanoyl-[acyl-carrier protein]. (3R)-3-Hydroxyhexanoyl-[acyl-carrier protein] + NADP+ <=> 3-Oxohexanoyl-[acp] + NADPH + H+ (R04953, EC 2.3.1.85, 1.1.1.-). Catalysed by fatty acid synthase, animal type: fasn; carbonyl reductase 4 / 3-oxoacyl-[acyl-carrier protein] reductase beta subunit: cbr4.
Step 7: (3R)-3-Hydroxyhexanoyl-[acyl-carrier protein] <=> trans-Hex-2-enoyl-[acp]. (3R)-3-Hydroxyhexanoyl-[acyl-carrier protein] <=> trans-Hex-2-enoyl-[acp] + H2O (R04954, EC 2.3.1.85, 4.2.1.-). Catalysed by fatty acid synthase, animal type: fasn; 3-hydroxyacyl-thioester dehydratase, animal type: htd2.
Step 8: trans-Hex-2-enoyl-[acp] <=> Hexanoyl-[acp]. Hexanoyl-[acp] + NADP+ <=> trans-Hex-2-enoyl-[acp] + NADPH + H+ (R04956, EC 2.3.1.85, 1.3.1.-). Catalysed by fatty acid synthase, animal type: fasn; mitochondrial enoyl-[acyl-carrier protein] reductase / trans-2-enoyl-CoA reductase: mecr.
Step 9: Hexanoyl-[acp] + Malonyl-[acyl-carrier protein] => 3-Oxooctanoyl-[acp]. Hexanoyl-[acp] + Malonyl-[acyl-carrier protein] <=> 3-Oxooctanoyl-[acp] + CO2 + Acyl-carrier protein (R04957, EC 2.3.1.179, 2.3.1.85). Catalysed by fatty acid synthase, animal type: fasn; 3-oxoacyl-[acyl-carrier-protein] synthase II: oxsm.
Step 10: 3-Oxooctanoyl-[acp] <=> (3R)-3-Hydroxyoctanoyl-[acyl-carrier protein]. (3R)-3-Hydroxyoctanoyl-[acyl-carrier protein] + NADP+ <=> 3-Oxooctanoyl-[acp] + NADPH + H+ (R04536, EC 2.3.1.85, 1.1.1.-). Catalysed by fatty acid synthase, animal type: fasn; carbonyl reductase 4 / 3-oxoacyl-[acyl-carrier protein] reductase beta subunit: cbr4.
Step 11: (3R)-3-Hydroxyoctanoyl-[acyl-carrier protein] <=> trans-Oct-2-enoyl-[acp]. (3R)-3-Hydroxyoctanoyl-[acyl-carrier protein] <=> trans-Oct-2-enoyl-[acp] + H2O (R04537, EC 2.3.1.85, 4.2.1.-). Catalysed by fatty acid synthase, animal type: fasn; 3-hydroxyacyl-thioester dehydratase, animal type: htd2.
Step 12: trans-Oct-2-enoyl-[acp] <=> Octanoyl-[acp]. Octanoyl-[acp] + NADP+ <=> trans-Oct-2-enoyl-[acp] + NADPH + H+ (R04959, EC 2.3.1.85, 1.3.1.-). Catalysed by fatty acid synthase, animal type: fasn; mitochondrial enoyl-[acyl-carrier protein] reductase / trans-2-enoyl-CoA reductase: mecr.
Step 13: Octanoyl-[acp] + Malonyl-[acyl-carrier protein] => 3-Oxodecanoyl-[acp]. Octanoyl-[acp] + Malonyl-[acyl-carrier protein] <=> 3-Oxodecanoyl-[acp] + CO2 + Acyl-carrier protein (R04960, EC 2.3.1.179, 2.3.1.85). Catalysed by fatty acid synthase, animal type: fasn; 3-oxoacyl-[acyl-carrier-protein] synthase II: oxsm.
Step 14: 3-Oxodecanoyl-[acp] <=> (3R)-3-Hydroxydecanoyl-[acyl-carrier protein]. (3R)-3-Hydroxydecanoyl-[acyl-carrier protein] + NADP+ <=> 3-Oxodecanoyl-[acp] + NADPH (R04534, EC 2.3.1.85, 1.1.1.-). Catalysed by fatty acid synthase, animal type: fasn; carbonyl reductase 4 / 3-oxoacyl-[acyl-carrier protein] reductase beta subunit: cbr4.
Step 15: (3R)-3-Hydroxydecanoyl-[acyl-carrier protein] <=> trans-Dec-2-enoyl-[acp]. (3R)-3-Hydroxydecanoyl-[acyl-carrier protein] <=> trans-Dec-2-enoyl-[acp] + H2O (R04535, EC 2.3.1.85, 4.2.1.-). Catalysed by fatty acid synthase, animal type: fasn; 3-hydroxyacyl-thioester dehydratase, animal type: htd2.
Step 16: trans-Dec-2-enoyl-[acp] <=> Decanoyl-[acp]. Decanoyl-[acp] + NADP+ <=> trans-Dec-2-enoyl-[acp] + NADPH + H+ (R04962, EC 2.3.1.85, 1.3.1.-). Catalysed by fatty acid synthase, animal type: fasn; mitochondrial enoyl-[acyl-carrier protein] reductase / trans-2-enoyl-CoA reductase: mecr.
Step 17: Decanoyl-[acp] + Malonyl-[acyl-carrier protein] => 3-Oxododecanoyl-[acp]. Decanoyl-[acp] + Malonyl-[acyl-carrier protein] <=> 3-Oxododecanoyl-[acp] + CO2 + Acyl-carrier protein (R04963, EC 2.3.1.179, 2.3.1.85). Catalysed by fatty acid synthase, animal type: fasn; 3-oxoacyl-[acyl-carrier-protein] synthase II: oxsm.
Step 18: 3-Oxododecanoyl-[acp] <=> (3R)-3-Hydroxydodecanoyl-[acyl-carrier protein]. (3R)-3-Hydroxydodecanoyl-[acyl-carrier protein] + NADP+ <=> 3-Oxododecanoyl-[acp] + NADPH + H+ (R04964, EC 2.3.1.85, 1.1.1.-). Catalysed by fatty acid synthase, animal type: fasn; carbonyl reductase 4 / 3-oxoacyl-[acyl-carrier protein] reductase beta subunit: cbr4.
Step 19: (3R)-3-Hydroxydodecanoyl-[acyl-carrier protein] <=> trans-Dodec-2-enoyl-[acp]. (3R)-3-Hydroxydodecanoyl-[acyl-carrier protein] <=> trans-Dodec-2-enoyl-[acp] + H2O (R04965, EC 2.3.1.85, 4.2.1.-). Catalysed by fatty acid synthase, animal type: fasn; 3-hydroxyacyl-thioester dehydratase, animal type: htd2.
Step 20: trans-Dodec-2-enoyl-[acp] <=> Dodecanoyl-[acyl-carrier protein]. Dodecanoyl-[acyl-carrier protein] + NADP+ <=> trans-Dodec-2-enoyl-[acp] + NADPH + H+ (R04725, EC 2.3.1.85, 1.3.1.-). Catalysed by fatty acid synthase, animal type: fasn; mitochondrial enoyl-[acyl-carrier protein] reductase / trans-2-enoyl-CoA reductase: mecr.
Step 21: Dodecanoyl-[acyl-carrier protein] + Malonyl-[acyl-carrier protein] => 3-Oxotetradecanoyl-[acp]. Dodecanoyl-[acyl-carrier protein] + Malonyl-[acyl-carrier protein] <=> 3-Oxotetradecanoyl-[acp] + CO2 + Acyl-carrier protein (R04726, EC 2.3.1.179, 2.3.1.85). Catalysed by fatty acid synthase, animal type: fasn; 3-oxoacyl-[acyl-carrier-protein] synthase II: oxsm.
Step 22: 3-Oxotetradecanoyl-[acp] <=> (3R)-3-Hydroxytetradecanoyl-[acyl-carrier protein]. (3R)-3-Hydroxytetradecanoyl-[acyl-carrier protein] + NADP+ <=> 3-Oxotetradecanoyl-[acp] + NADPH + H+ (R04566, EC 2.3.1.85, 1.1.1.-). Catalysed by fatty acid synthase, animal type: fasn; carbonyl reductase 4 / 3-oxoacyl-[acyl-carrier protein] reductase beta subunit: cbr4.
Step 23: (3R)-3-Hydroxytetradecanoyl-[acyl-carrier protein] <=> trans-Tetradec-2-enoyl-[acp]. (3R)-3-Hydroxytetradecanoyl-[acyl-carrier protein] <=> trans-Tetradec-2-enoyl-[acp] + H2O (R04568, EC 2.3.1.85, 4.2.1.-). Catalysed by fatty acid synthase, animal type: fasn; 3-hydroxyacyl-thioester dehydratase, animal type: htd2.
Step 24: trans-Tetradec-2-enoyl-[acp] <=> Tetradecanoyl-[acp]. Tetradecanoyl-[acp] + NADP+ <=> trans-Tetradec-2-enoyl-[acp] + NADPH + H+ (R04967, EC 2.3.1.85, 1.3.1.-). Catalysed by fatty acid synthase, animal type: fasn; mitochondrial enoyl-[acyl-carrier protein] reductase / trans-2-enoyl-CoA reductase: mecr.
Step 25: Tetradecanoyl-[acp] + Malonyl-[acyl-carrier protein] => 3-Oxohexadecanoyl-[acp]. Tetradecanoyl-[acp] + Malonyl-[acyl-carrier protein] <=> 3-Oxohexadecanoyl-[acp] + CO2 + Acyl-carrier protein (R04968, EC 2.3.1.179, 2.3.1.85). Catalysed by fatty acid synthase, animal type: fasn; 3-oxoacyl-[acyl-carrier-protein] synthase II: oxsm.
Step 26: 3-Oxohexadecanoyl-[acp] <=> (3R)-3-Hydroxypalmitoyl-[acyl-carrier protein]. (3R)-3-Hydroxypalmitoyl-[acyl-carrier protein] + NADP+ <=> 3-Oxohexadecanoyl-[acp] + NADPH + H+ (R04543, EC 2.3.1.85, 1.1.1.-). Catalysed by fatty acid synthase, animal type: fasn; carbonyl reductase 4 / 3-oxoacyl-[acyl-carrier protein] reductase beta subunit: cbr4.
Step 27: (3R)-3-Hydroxypalmitoyl-[acyl-carrier protein] <=> trans-Hexadec-2-enoyl-[acp]. (3R)-3-Hydroxypalmitoyl-[acyl-carrier protein] <=> trans-Hexadec-2-enoyl-[acp] + H2O (R04544, EC 2.3.1.85, 4.2.1.-). Catalysed by fatty acid synthase, animal type: fasn; 3-hydroxyacyl-thioester dehydratase, animal type: htd2.
Step 28: trans-Hexadec-2-enoyl-[acp] <=> Hexadecanoyl-[acp]. Hexadecanoyl-[acp] + NADP+ <=> trans-Hexadec-2-enoyl-[acp] + NADPH + H+ (R04970, EC 2.3.1.85, 1.3.1.-). Catalysed by fatty acid synthase, animal type: fasn; mitochondrial enoyl-[acyl-carrier protein] reductase / trans-2-enoyl-CoA reductase: mecr.

## Fatty acid biosynthesis, initiation (module M00082, complete in this genome)
Step 1: Acetyl-CoA <=> Malonyl-CoA. ATP + Acetyl-CoA + HCO3- <=> ADP + Orthophosphate + Malonyl-CoA (R00742, EC 6.4.1.2). Catalysed by acetyl-CoA carboxylase / biotin carboxylase 2: acacb (116729438); acetyl-CoA carboxylase / biotin carboxylase 1: 116728272, 116728310.
Step 2: Malonyl-CoA => Malonyl-[acyl-carrier protein]. Malonyl-CoA + Acyl-carrier protein <=> CoA + Malonyl-[acyl-carrier protein] (R01626, EC 2.3.1.39, 2.3.1.85). Catalysed by [acyl-carrier-protein] S-malonyltransferase: mcat (116736665); fatty acid synthase, animal type: fasn.
Step 3: From the substrate of step 1: Acetyl-CoA => Acetyl-[acyl-carrier protein]. Acetyl-CoA + Acyl-carrier protein <=> CoA + Acetyl-[acyl-carrier protein] (R01624, EC 2.3.1.85). Catalysed by fatty acid synthase, animal type: fasn.
Step 4: Acetyl-[acyl-carrier protein] + Malonyl-[acyl-carrier protein] => Acetoacetyl-[acp]. Reaction R04355 (fasn, oxsm), as in step 1 of module M00083.

## Further reactions
- Hexadecanoic acid => Palmitoyl-CoA. ATP + Hexadecanoic acid + CoA <=> AMP + Palmitoyl-CoA + Diphosphate (R01280, EC 6.2.1.3). Catalysed by long-chain-fatty-acid---CoA ligase: acsl3a (116708185), acsl4a (116714304), 116714721, acsl1a (116719929), acsl3b (116721438), acsl5 (116726987), acsl6 (116727883), acsl2 (116730317); long-chain-fatty-acid---CoA ligase: acsbg2 (116726437), 116729991.
- Acyl-[acyl-carrier protein] + Malonyl-[acyl-carrier protein] => 3-Oxoacyl-[acyl-carrier protein]. Acyl-[acyl-carrier protein] + Malonyl-[acyl-carrier protein] <=> 3-Oxoacyl-[acyl-carrier protein] + CO2 + Acyl-carrier protein (R02768, EC 2.3.1.179). Catalysed by 3-oxoacyl-[acyl-carrier-protein] synthase II: oxsm.
- 3-Oxoacyl-[acyl-carrier protein] <=> (3R)-3-Hydroxyacyl-[acyl-carrier protein]. (3R)-3-Hydroxyacyl-[acyl-carrier protein] + NADP+ <=> 3-Oxoacyl-[acyl-carrier protein] + NADPH + H+ (R02767, EC 1.1.1.-). Catalysed by carbonyl reductase 4 / 3-oxoacyl-[acyl-carrier protein] reductase beta subunit: cbr4.
- (3R)-3-Hydroxyacyl-[acyl-carrier protein] <=> trans-2,3-Dehydroacyl-[acyl-carrier protein]. (3R)-3-Hydroxyacyl-[acyl-carrier protein] <=> trans-2,3-Dehydroacyl-[acyl-carrier protein] + H2O (R10208, EC 4.2.1.-). Catalysed by 3-hydroxyacyl-thioester dehydratase, animal type: htd2.
- trans-2,3-Dehydroacyl-[acyl-carrier protein] <=> Acyl-[acyl-carrier protein]. Acyl-[acyl-carrier protein] + NADP+ <=> trans-2,3-Dehydroacyl-[acyl-carrier protein] + NADPH + H+ (R01404, EC 1.3.1.-). Catalysed by fatty acid synthase, animal type: fasn; mitochondrial enoyl-[acyl-carrier protein] reductase / trans-2-enoyl-CoA reductase: mecr.
- Hexadecanoyl-[acp] + Malonyl-[acyl-carrier protein] => 3-Oxostearoyl-[acp]. Hexadecanoyl-[acp] + Malonyl-[acyl-carrier protein] <=> 3-Oxostearoyl-[acp] + Acyl-carrier protein + CO2 (R07762, EC 2.3.1.179). Catalysed by 3-oxoacyl-[acyl-carrier-protein] synthase II: oxsm.
- Octanoyl-[acp] => Octanoic acid. Octanoyl-[acp] + H2O <=> Acyl-carrier protein + Octanoic acid (R08157, EC 3.1.2.21). Catalysed by medium-chain acyl-[acyl-carrier-protein] hydrolase: olah (116730514).
- Decanoyl-[acp] => Decanoic acid. Decanoyl-[acp] + H2O <=> Acyl-carrier protein + Decanoic acid (R08158, EC 3.1.2.21). Catalysed by medium-chain acyl-[acyl-carrier-protein] hydrolase: olah.
- Dodecanoyl-[acyl-carrier protein] => Dodecanoic acid. Dodecanoyl-[acyl-carrier protein] + H2O <=> Acyl-carrier protein + Dodecanoic acid (R04014, EC 3.1.2.21). Catalysed by medium-chain acyl-[acyl-carrier-protein] hydrolase: olah.
- Tetradecanoyl-[acp] => Tetradecanoic acid. Tetradecanoyl-[acp] + H2O <=> Acyl-carrier protein + Tetradecanoic acid (R08159, EC 3.1.2.14). Catalysed by fatty acid synthase, animal type: fasn.
- Hexadecanoyl-[acp] => Hexadecanoic acid. Hexadecanoyl-[acp] + H2O <=> Acyl-carrier protein + Hexadecanoic acid (R01706, EC 2.3.1.85). Catalysed by fatty acid synthase, animal type: fasn.
- Malonyl-CoA + Acetyl-CoA => Long-chain fatty acid. Acetyl-CoA + n Malonyl-CoA + 2n NADPH + 2n H+ <=> Long-chain fatty acid + n CO2 + 2n NADP+ + (n+1) CoA + n H2O (R05188, EC 2.3.1.85). Catalysed by fatty acid synthase, animal type: fasn.
- Long-chain fatty acid => Long-chain acyl-CoA. ATP + Long-chain fatty acid + CoA <=> AMP + Diphosphate + Long-chain acyl-CoA (R00390, EC 6.2.1.3). Catalysed by long-chain-fatty-acid---CoA ligase: acsl3a, acsl4a, 116714721, acsl1a, acsl3b, acsl5, acsl6, acsl2; long-chain-fatty-acid---CoA ligase: acsbg2, 116729991.
- Malonate => Malonyl-CoA. ATP + Malonate + CoA <=> AMP + Diphosphate + Malonyl-CoA (R12300, EC 6.2.1.76, 6.2.1.-). Catalysed by malonyl-CoA/methylmalonyl-CoA synthetase: acsf3 (116718898).
- Long-chain acyl-[acyl-carrier protein] => Long-chain fatty acid. Long-chain acyl-[acyl-carrier protein] + H2O <=> Acyl-carrier protein + Long-chain fatty acid (R12329, EC 3.1.2.21). Catalysed by medium-chain acyl-[acyl-carrier-protein] hydrolase: olah.

## Other genes on the map
- hsd17b8 (116730568): estradiol 17-beta-dehydrogenase 8 isoform X1 [K13370; EC 1.1.1.62, 1.1.1.239]

## Modules complete in this genome
- beta-Oxidation, acyl-CoA synthesis (M00086)
- Fatty acid biosynthesis, initiation (M00082)
- Fatty acid biosynthesis, elongation (M00083)
- Fatty acid biosynthesis in mitochondria, animals (M00873)
